Organism: Listeria monocytogenes EGD-e. Proteins placed by automatic annotation (unreviewed entries).

Sub-pathway: D-ribulose 5-phosphate from D-glucose 6-phosphate (oxidative stage)
Step 1 of 3: glucose-6-phosphate dehydrogenase (NADP(+)) (EC 1.1.1.49); glucose-6-phosphate dehydrogenase [NAD(P)(+)] (EC 1.1.1.363). Genes: zwf (lmo1978, Q8Y5S7)
  D-glucose 6-phosphate + NADP(+) = 6-phospho-D-glucono-1,5-lactone + NADPH + H(+) [RHEA:15841]
Step 3 of 3: phosphogluconate dehydrogenase (NADP(+)-dependent, decarboxylating) (EC 1.1.1.44). Genes: lmo1376 (Q8Y7B0)
  6-phospho-D-gluconate + NADP(+) = D-ribulose 5-phosphate + CO2 + NADPH [RHEA:10116]

Pathway: pentose phosphate pathway (carbohydrate degradation) in Listeria monocytogenes EGD-e.
